L-leucine biosynthesis in Ferrimonas sediminicola

Class: Amino-acid biosynthesis. Proteins placed by automatic annotation (unreviewed entries).

Sub-pathway: L-leucine from 3-methyl-2-oxobutanoate
Step 1 of 4: 2-isopropylmalate synthase (EC 2.3.3.13). Genes: leuA (FCL40_00625, A0A4U1BIE3)
  3-methyl-2-oxobutanoate + acetyl-CoA + H2O = (2S)-2-isopropylmalate + CoA + H(+) [RHEA:21524]
Step 2 of 4: 3-isopropylmalate dehydratase (EC 4.2.1.33). Genes: leuD (FCL40_00640, A0A4U1BI07), leuC (FCL40_00635, A0A4U1BIX8)
  (2R,3S)-3-isopropylmalate = (2S)-2-isopropylmalate [RHEA:32287]
Step 3 of 4: 3-isopropylmalate dehydrogenase (EC 1.1.1.85). Genes: leuB (FCL40_00630, A0A4U1BJW9)
  (2R,3S)-3-isopropylmalate + NAD(+) = 4-methyl-2-oxopentanoate + CO2 + NADH [RHEA:32271]
Step 4 of 4: branched-chain-amino-acid transaminase (EC 2.6.1.42). Genes: ilvE (FCL40_00335, A0A4U1BKB9)
  L-leucine + 2-oxoglutarate = 4-methyl-2-oxopentanoate + L-glutamate [RHEA:18321]
  L-valine + 2-oxoglutarate = 3-methyl-2-oxobutanoate + L-glutamate [RHEA:24813]
  L-isoleucine + 2-oxoglutarate = (S)-3-methyl-2-oxopentanoate + L-glutamate [RHEA:24801]
